CTP biosynthesis via salvage pathway in Mycena indigotica

Class: Pyrimidine metabolism. Proteins placed by automatic annotation (unreviewed entries).

Sub-pathway: CTP from cytidine
Step 1 of 3: uridine/cytidine kinase (EC 2.7.1.48). Genes: MIND_00238200 (A0A8H6T960)
  uridine + ATP = UMP + ADP + H(+) [RHEA:16825]
  cytidine + ATP = CMP + ADP + H(+) [RHEA:24674]
